MapMan bin: RNA processing > pre-RNA splicing > spliceosome-associated non-snRNP MOS4-associated complex (MAC) > associated components > component SYF2
Species: Beta vulgaris subsp. vulgaris
Database: MapMan bin assignment (MapMan store resource 534)
Identifier: 16.1.3.2.7
Parent bin: RNA processing > pre-RNA splicing > spliceosome-associated non-snRNP MOS4-associated complex (MAC) > associated components

Genes assigned to this bin (1):
- bv9_213900_wjwp
